7,8-dihydroneopterin triphosphate biosynthesis in Nocardioides soli

Class: Cofactor biosynthesis. Proteins placed by automatic annotation (unreviewed entries).

Sub-pathway: 7,8-dihydroneopterin triphosphate from GTP
Step 1 of 1: GTP cyclohydrolase I (EC 3.5.4.16). Genes: folE (FHU40_000234, A0A7W4VRM5), folE (FHU40_002548, A0A7W4VVY8)
  GTP + H2O = 7,8-dihydroneopterin 3'-triphosphate + formate + H(+) [RHEA:17473]
